Organism: Desulfococcus multivorans DSM 2059. Proteins placed by automatic annotation (unreviewed entries).

Sub-pathway: phenylpyruvate from prephenate
Step 1 of 1: prephenate dehydratase (EC 4.2.1.51); chorismate mutase (EC 5.4.99.5). Genes: dsmv_0803 (S7TB32)
  prephenate + H(+) = 3-phenylpyruvate + CO2 + H2O [RHEA:21648]
  chorismate = prephenate [RHEA:13897]

Pathway: L-phenylalanine biosynthesis (amino-acid biosynthesis) in Desulfococcus multivorans DSM 2059.
